Unassigned in Lysinibacillus sphaericus 2362
Subsystem of AGORA2 Lysinibacillus sphaericus 2362, a genome-scale metabolic model of Lysinibacillus sphaericus 2362, version 2.01. It holds 5 reactions and 4 genes.
Reactions are grouped by the subsystem they have in other AGORA2 strains.

reaction | equation | compartment | EC | gene rule | PMID
Propanoate:CoA ligase (AMP-forming) irreversible | ATP + H+ + Propionate -> Propinol adenylate + Diphosphate | cytoplasm | - | Lysinibacillus_sphaericus_2362__.RAST.CDS.2899 | -
Propinol Adenylate:Coa Ligase (AMP-Forming) Ec:6.2.1.17 Ec:6.2.1.1 | Propinol adenylate + CoA <-> AMP + H+ + Propanoyl-CoA | cytoplasm | 6.2.1.17 | Lysinibacillus_sphaericus_2362__.RAST.CDS.2899 | -
ATP:(R)-Glycerate 3-Phosphotransferase Ec:2.7.1.31 | ATP + D-glycerate -> 3-Phospho-D-glycerate + ADP + H+ | cytoplasm | 2.7.1.31 | Lysinibacillus_sphaericus_2362__.RAST.CDS.3235 or Lysinibacillus_sphaericus_2362__.RAST.CDS.868 | -
Isocitrate:NADP+ Oxidoreductase (Decarboxylating) Ec:1.1.1.42 | Isocitrate + NADP+ <-> oxalatosuccinate(3-) + H+ + NADPH | cytoplasm | 1.1.1.42 | Lysinibacillus_sphaericus_2362__.RAST.CDS.2826 | -
Oxalosuccinate:NADP+ Oxidoreductase (Decarboxylating) Ec:1.1.1.42 | oxalatosuccinate(3-) + H+ -> 2-Oxoglutarate + CO2 | cytoplasm | 1.1.1.42 | Lysinibacillus_sphaericus_2362__.RAST.CDS.2826 | -

Genes: Lysinibacillus_sphaericus_2362__.RAST.CDS.2826, Lysinibacillus_sphaericus_2362__.RAST.CDS.2899, Lysinibacillus_sphaericus_2362__.RAST.CDS.3235, Lysinibacillus_sphaericus_2362__.RAST.CDS.868